# Protein biosynthesis > ribosome biogenesis > rRNA biosynthesis > post-transcriptional rRNA modification > methylation > C/D small nucleolar ribonucleoprotein (snoRNP) rRNA methylation complex > snoRNP scaffold component Nop58

Organism: Micromonas commoda
Source: MapMan bin assignment (PLAZA 5.0)

Genes assigned to this bin (1):
- MCO01G709

Identifier: 17.1.1.2.1.5.3
Parent bin: Protein biosynthesis > ribosome biogenesis > rRNA biosynthesis > post-transcriptional rRNA modification > methylation > C/D small nucleolar ribonucleoprotein (snoRNP) rRNA methylation complex
